Lipid metabolism > fatty acid biosynthesis > acetyl-CoA generation > malonyl-CoA decarboxylase
Triticum turgidum, MapMan bin assignment (PLAZA 5.0)

Identifier: 5.1.2.4
Parent bin: Lipid metabolism > fatty acid biosynthesis > acetyl-CoA generation

Genes assigned to this bin (1):
- TRITD5Bv1G122660
